EMBL GEMs Actinocatenispora sera NRRL B 24477: Folate Metabolism
Organism: Actinocatenispora sera NRRL B 24477
11 reactions and 12 genes.
The model file names no subsystems; reactions are grouped by the subsystem or pathway that their identifiers have in BiGG, VMH, KEGG or MetaCyc, so a group may be only a fragment of its pathway.

1. Glycolaldehyde dehydrogenase, EC 1.2.1.21
   Glycolaldehyde + H2O + Nicotinamide adenine dinucleotide => Glycolate + 2 H+ + Nicotinamide adenine dinucleotide - reduced  (cytosol)
   Genes: WP_030444981.1 or WP_084132645.1

2. Glycine Cleavage System, EC 2.1.2.10
   Glycine + Nicotinamide adenine dinucleotide + 5,6,7,8-Tetrahydrofolate => CO2 + 5,10-Methylenetetrahydrofolate + Nicotinamide adenine dinucleotide - reduced + Ammonium  (cytosol)
   Genes: WP_030446076.1

3. Methylenetetrahydrofolate dehydrogenase (NADP), EC 1.5.1.5
   5,10-Methylenetetrahydrofolate + Nicotinamide adenine dinucleotide phosphate <=> 5,10-Methenyltetrahydrofolate + Nicotinamide adenine dinucleotide phosphate - reduced  (cytosol)
   Genes: WP_030447390.1 or WP_030449339.1

4. Methenyltetrahydrofolate cyclohydrolase, EC 3.5.4.9
   H2O + 5,10-Methenyltetrahydrofolate <=> 10-Formyltetrahydrofolate + H+  (cytosol)
   Genes: WP_030447390.1 or WP_030447391.1 or WP_030449339.1

5. Tetrahydrofolate aminomethyltransferase, EC 2.1.2.10
   H2O + 5,10-Methenyltetrahydrofolate => 5-Formyltetrahydrofolate + H+  (cytosol)

6. Aminomethyltransferase, EC 2.1.2.10
   5-Formyltetrahydrofolate + H+ => H2O + 5,10-Methenyltetrahydrofolate  (cytosol)
   Genes: WP_030447892.1 or WP_051803097.1

7. 5 formethyltetrahydrofolate cyclo ligase, EC 6.3.3.2
   5-Formyltetrahydrofolate + ATP => ADP + 5,10-Methenyltetrahydrofolate + Phosphate  (cytosol)
   Genes: WP_051803097.1

8. Methylenetetrahydrofolate dehydrogenase  NAD, EC 1.5.1.15
   5,10-Methylenetetrahydrofolate + Nicotinamide adenine dinucleotide => 5,10-Methenyltetrahydrofolate + Nicotinamide adenine dinucleotide - reduced  (cytosol)
   Genes: WP_030449339.1

9. 5 10 methylenetetrahydrofolatereductase  NADPH, EC 1.5.1.20
   2 H+ + 5,10-Methylenetetrahydrofolate + Nicotinamide adenine dinucleotide phosphate - reduced => 5-Methyltetrahydrofolate + Nicotinamide adenine dinucleotide phosphate  (cytosol)
   Genes: WP_030446343.1

10. 2-amino-4-hydroxy-6-hydroxymethyldihydropteridine diphosphokinase
   ATP + 2 Amino 4 hydroxy 6 hydroxymethyl 7 8 dihydropteridine => AMP + H+ + 2 Amino 4 hydroxy 6 hydroxymethyl 7 8 dihydropteridine diphosphate  (cytosol)
   Genes: WP_030447171.1

11. Dihydropteroate synthase, EC 2.5.1.15
   4-Aminobenzoate + 2 Amino 4 hydroxy 6 hydroxymethyl 7 8 dihydropteridine diphosphate => Dihydropteroate + Diphosphate  (cytosol)
   Genes: WP_051802922.1 or WP_084131765.1

Genes: WP_051802922.1, WP_084131765.1, WP_030447892.1, WP_051803097.1, WP_030444981.1, WP_084132645.1, WP_030446076.1, WP_030447171.1, WP_030447390.1, WP_030447391.1, WP_030449339.1, WP_030446343.1